L-serine biosynthesis in Saccharomonospora piscinae

Class: Amino-acid biosynthesis. Proteins placed by automatic annotation (unreviewed entries).

Sub-pathway: L-serine from 3-phospho-D-glycerate
Step 1 of 3: phosphoglycerate dehydrogenase (EC 1.1.1.95); 2-oxoglutarate reductase (EC 1.1.1.399). Genes: B1813_19485 (A0A1V8ZZ36)
  (2R)-3-phosphoglycerate + NAD(+) = 3-phosphooxypyruvate + NADH + H(+) [RHEA:12641]
  (R)-2-hydroxyglutarate + NAD(+) = 2-oxoglutarate + NADH + H(+) [RHEA:49612]
Step 2 of 3: phosphoserine transaminase (EC 2.6.1.52). Genes: serC (B1813_11020, A0A1V9A6X7)
  O-phospho-L-serine + 2-oxoglutarate = 3-phosphooxypyruvate + L-glutamate [RHEA:14329]
  4-(phosphooxy)-L-threonine + 2-oxoglutarate = (R)-3-hydroxy-2-oxo-4-phosphooxybutanoate + L-glutamate [RHEA:16573]
Step 3 of 3: phosphoserine phosphatase (EC 3.1.3.3). Genes: B1813_08560 (A0A1V9A7Y3)
  O-phospho-L-serine + H2O = L-serine + phosphate [RHEA:21208]
  O-phospho-D-serine + H2O = D-serine + phosphate [RHEA:24873]
